Cellular respiration > glycolysis > methylglyoxal degradation > glutathione-independent glyoxalase (GLY-III)
Lonicera japonica, MapMan bin assignment (PLAZA 5.0)

Identifier: 2.1.2.3
Parent bin: Cellular respiration > glycolysis > methylglyoxal degradation

Genes assigned to this bin (1):
- Lj4A250T92
